SLC39A9: predicted functional interactions
Reactome functional interaction network. Organism: Homo sapiens.

SLC39A9 has a predicted functional interaction (classifier score) with ABCB8 (0.91), SLC39A10 (0.93), SLC39A2 (0.91), SLC39A3 (0.91).